Sulfur metabolism - Neobacillus mesonae
KEGG pathway nmk00920
Organism: Neobacillus mesonae (Prokaryotes > Bacteria > Bacilli > Neobacillus)
Derived from the reference map by orthology, which does not show that the pathway is active here.
Class: Metabolism > Energy metabolism

Assimilatory sulfate reduction, sulfate => H2S (module M00176, complete in this genome)
Step 1: Sulfate <=> Adenylyl sulfate. ATP + Sulfate <=> Diphosphate + Adenylyl sulfate (R00529, EC 2.7.7.4). Catalysed by sulfate adenylyltransferase: sat (CHR53_03560), sat (CHR53_11685).
Step 2: Adenylyl sulfate => 3'-Phosphoadenylyl sulfate. ATP + Adenylyl sulfate <=> ADP + 3'-Phosphoadenylyl sulfate (R00509, EC 2.7.1.25). Catalysed by adenylylsulfate kinase: cysC (CHR53_03555), cysC (CHR53_11690).
Step 3: 3'-Phosphoadenylyl sulfate => Sulfite. Thioredoxin + 3'-Phosphoadenylyl sulfate <=> Thioredoxin disulfide + Sulfite + Adenosine 3',5'-bisphosphate (R02021, EC 1.8.4.8). Catalysed by phosphoadenosine phosphosulfate reductase: CHR53_11675.
Step 4: Sulfite <=> Hydrogen sulfide. Hydrogen sulfide + 3 NADP+ + 3 H2O <=> Sulfite + 3 NADPH + 3 H+ (R00858, EC 1.8.1.2). Catalysed by sulfite reductase (NADPH) flavoprotein alpha-component: CHR53_02885, CHR53_11705; sulfite reductase (NADPH) hemoprotein beta-component: cysI (CHR53_11710).

Cysteine biosynthesis, serine => cysteine (module M00021, complete in this genome)
Step 1: L-Serine => O-Acetyl-L-serine. L-Serine + Acetyl-CoA <=> O-Acetyl-L-serine + CoA (R00586, EC 2.3.1.30). Catalysed by serine O-acetyltransferase: cysE (CHR53_00575).
Step 2: O-Acetyl-L-serine + Hydrogen sulfide => L-Cysteine. O-Acetyl-L-serine + Hydrogen sulfide <=> L-Cysteine + Acetate (R00897, EC 2.5.1.47). Catalysed by cysteine synthase: cysK (CHR53_00410), cysK (CHR53_13160).

Further reactions
* Thiosulfate => Tetrathionate. 2 Thiosulfate + Decylubiquinone <=> Tetrathionate + Decylubiquinol (R07177, EC 1.8.5.2). Catalysed by thiosulfate dehydrogenase (quinone) large subunit: CHR53_06615, CHR53_05495, CHR53_25365.
* 3'-Phosphoadenylyl sulfate => Adenylyl sulfate. 3'-Phosphoadenylyl sulfate + H2O <=> Adenylyl sulfate + Orthophosphate (R00508, EC 3.1.3.7). Catalysed by bifunctional oligoribonuclease and PAP phosphatase NrnA: CHR53_21290.
* Sulfite => Sulfate. Sulfite + H2O + 2 Ferricytochrome c <=> Sulfate + 2 Ferrocytochrome c + 2 H+ (R00528, EC 1.8.2.1). Catalysed by sulfite dehydrogenase (cytochrome) subunit A: CHR53_13475.
* O-Succinyl-L-homoserine + Hydrogen sulfide => Succinate + L-Homocysteine. O-Succinyl-L-homoserine + Hydrogen sulfide <=> L-Homocysteine + Succinate (R01288, EC 2.5.1.48). Catalysed by cystathionine gamma-synthase: CHR53_22360.
* Hydrogen sulfide => Polysulfide. n Hydrogen sulfide + n Quinone <=> Polysulfide + n Hydroquinone (R10152, EC 1.8.5.4). Catalysed by sulfide:quinone oxidoreductase: CHR53_16215.
* Thiosulfate => Sulfite. Thiosulfate + Cyanide ion <=> Sulfite + Thiocyanate (R01931, EC 2.8.1.1). Catalysed by thiosulfate/3-mercaptopyruvate sulfurtransferase: CHR53_18510.
* L-Homoserine => O-Succinyl-L-homoserine. Succinyl-CoA + L-Homoserine <=> CoA + O-Succinyl-L-homoserine (R01777, EC 2.3.1.46). Catalysed by homoserine O-succinyltransferase/O-acetyltransferase: CHR53_18445.

Other genes on the map
* CHR53_16960: hypothetical protein [K15551]
* CHR53_16955: taurine ABC transporter permease [K15552]
* CHR53_16965: ABC transporter ATP-binding protein [K10831; EC 7.6.2.7]
* CHR53_12490: ABC transporter substrate-binding protein [K15553]
* CHR53_15830: hypothetical protein [K15553]
* CHR53_12485: ABC transporter permease [K15554]
* CHR53_15835: ABC transporter permease [K15554]
* CHR53_12480: ABC transporter ATP-binding protein [K15555; EC 7.6.2.14]
* CHR53_15840: ABC transporter ATP-binding protein [K15555; EC 7.6.2.14]

Modules complete in this genome
* Cysteine biosynthesis, serine => cysteine (M00021)
* Assimilatory sulfate reduction, sulfate => H2S (M00176)
